# LOC103340057 targets

Organism: Prunus mume
Source: PlantRegMap
Method: promoter scan with the factor's binding motif, no further support

Genes with the motif in their promoter (817):
LOC103323819, LOC103326533, LOC103324484, LOC103330455, LOC107880108, LOC103324857, LOC103335747, LOC103339609, LOC107881616, LOC103326214, LOC103326678, LOC107881262, LOC103334620, LOC103344674, LOC103326642, LOC103337968, LOC103329117, LOC103343357, LOC103341781, LOC103326232, LOC103335844, LOC103330299, LOC103321073, TRNAK-UUU, LOC103325719,
LOC103328427, LOC103333327, LOC103342878, LOC103319990, LOC103330806, LOC107880995, LOC103340517, LOC103343098, LOC103327663, LOC103323778, LOC103337566, LOC103342843, LOC103335502, LOC103328606, LOC103323663, LOC103335238, LOC103330267, LOC107881737, TRNAG-GCC, LOC103341701, LOC103331862, LOC103337021, LOC103324054, LOC103337215, LOC103333551,
LOC103321775, LOC103340210, LOC103339310, LOC103343847, LOC103329026, LOC103326009, LOC103328596, LOC103319727, LOC107880541, LOC103332375, LOC103328640, LOC103337384, LOC103334825, LOC103342020, LOC103319322, LOC103337605, LOC103341024, LOC103321134, LOC107880659, LOC103325347, LOC103337893, LOC103343528, LOC103328265, LOC103333900, LOC103340085,
LOC103322990, LOC103334468, LOC103339487, LOC103323327, LOC103327255, LOC103342720, LOC103336249, LOC103331780, LOC103319020, LOC103332342, LOC103331459, LOC103344703, LOC103325553, LOC103326441, LOC107880417, LOC103320938, LOC103336875, LOC103331451, LOC103329062, LOC103327883, LOC103325943, LOC103323238, LOC103334774, LOC103338946, LOC103322274,
LOC103322043, LOC103334037, LOC103331638, LOC103328623, LOC107881857, TRNAQ-UUG, LOC103333849, LOC103344710, LOC103333684, LOC103338809, LOC103338464, LOC103326665, LOC103342529, LOC103323874, LOC103341258, LOC103324141, LOC103323208, LOC103335911, LOC107880360, LOC103337924, LOC103326130, LOC103322120, LOC103342622, LOC103324781, LOC103337546,
LOC103336243, LOC103326629, LOC103325676, LOC103337987, LOC103327432, LOC103323058, LOC103344255, LOC103338291, LOC103326026, LOC103333270, LOC103337065, LOC103318985, LOC103333679, LOC103333777, LOC103330572, LOC103338040, LOC103325437, LOC103335265, TRNAE-CUC, LOC103325246, LOC103323141, LOC103341163, TRNAE-UUC, LOC103338527, LOC103320248,
TRNAR-UCU, LOC103331966, LOC103334590, LOC103328962, LOC103320939, LOC107880925, LOC103326657, LOC103339443, LOC103323565, LOC103342750, LOC103333727, LOC107880907, LOC103320969, LOC103324975, LOC103342195, LOC103332533, LOC103342061, LOC103330058, LOC103343486, LOC103335620, LOC103319418, LOC103331498, LOC103337636, LOC103328009, LOC103329055,
LOC103341038, LOC103336530, LOC103344538, LOC103323868, LOC107881090, LOC107881900, LOC103336411, LOC103321611, TRNAN-GUU, LOC103328060, LOC103342900, LOC103318861, LOC103323745, LOC103323019, LOC103329929, LOC103322685, LOC103340086, LOC103321864, LOC103320646, LOC103341793, LOC103320617, LOC103335743, LOC103331994, LOC103332012, LOC107880329,
LOC103323332, LOC103344502, LOC103335490, LOC103332148, LOC103331310, LOC103327800, LOC103319507, LOC103340613, TRNAL-CAA, LOC103331918, LOC103341252, LOC103324550, LOC103318843, LOC103332786, LOC103329681, LOC103341797, LOC103318573, LOC103337450, LOC103333792, LOC103327178, LOC103339279, LOC103324666, LOC103332133, LOC103335401, LOC103321124,
LOC103324255, LOC103332947, LOC103335635, LOC103325544, LOC103344107, LOC103341562, LOC103332744, LOC103325686, LOC103336033, LOC103344046, LOC103331863, LOC103318545, LOC103334157, LOC103322196, LOC103322275, LOC103324194, LOC103331928, LOC103333916, LOC103326971, LOC103325093, TRNAW-CCA, LOC103324680, LOC103319380, LOC103329133, LOC103322341,
LOC107881542, LOC103341247, LOC103320564, LOC103327004, LOC103341946, LOC103320927, LOC103321886, LOC103328882, LOC103338925, LOC103324381, LOC103321508, LOC103340688, LOC103340660, LOC103323804, LOC103339986, LOC103338330, LOC103331576, LOC103344717, LOC103327430, LOC103335842, LOC103344010, LOC103332587, LOC103342152, LOC103329164, LOC103328206,
LOC103335832, LOC103339521, LOC103320563, LOC103324084, LOC103335840, LOC103333570, LOC103337628, LOC103339485, LOC103331886, LOC103321621, LOC103333135, LOC103337635, LOC103333186, LOC103339565, LOC103344087, LOC103319816, LOC103341311, LOC103341954, LOC103334143, LOC103339440, LOC103330216, TRNAA-UGC, LOC103323971, LOC103334035, LOC103329846,
LOC103337048, LOC103327945, LOC103336713, LOC103325618, LOC103336192, LOC103329663, LOC103342220, LOC103340769, LOC103321082, LOC103318636, LOC103330111, LOC103337316, LOC103338748, LOC103320540, LOC103329881, LOC103323777, LOC103332210, LOC103319508, LOC103322881, LOC103321519, LOC103342021, LOC103343099, LOC103340973, LOC103324029, LOC103319493,
LOC103322137, LOC103333866, LOC103331860, LOC107881428, LOC103324519, LOC103320792, LOC103330078, LOC103344028, LOC103338970, LOC103342675, LOC103329127, LOC103329652, LOC103340572, LOC103334293, LOC103324058, LOC103321318, LOC103326073, LOC107881464, LOC103335685, LOC103324721, LOC103342133, LOC103341635, LOC103335969, LOC103333878, LOC103335953,
LOC103329773, LOC107881079, LOC103334908, LOC103339638, LOC103344189, LOC103326024, LOC103335496, LOC103327822, LOC103339160, LOC103329400, LOC103323632, LOC103319509, LOC107880764, LOC103330897, LOC103338047, LOC103322417, LOC103341474, LOC103333959, LOC103336998, LOC103339248, LOC103331894, LOC103327497, LOC103322765, TRNAY-GUA, LOC103344157,
LOC103343777, LOC103335568, LOC107880142, LOC103322892, LOC103334036, LOC103343657, LOC103337222, LOC103329949, LOC103330446, LOC103337404, LOC107881725, LOC103330445, LOC103336170, LOC103330749, LOC103339839, LOC103326109, LOC103329085, LOC103321043, LOC103326267, LOC103328361, LOC103321272, LOC103333846, LOC103336717, LOC103344210, LOC103334156,
LOC103320036, LOC103330404, LOC103320804, LOC103332682, LOC103323347, LOC103321800, LOC103338050, LOC103329507, LOC103326602, LOC103332412, LOC103337805, LOC103325184, LOC107880351, LOC103328853, LOC103323872, LOC103322461, LOC103332540, LOC103330274, LOC103325018, LOC103318990, LOC103327571, LOC103325327, LOC103328076, LOC103326904, LOC103344575,
LOC103336333, LOC103320452, LOC103343299, LOC103321055, LOC103322170, LOC103321398, LOC103339377, LOC103331512, LOC103335821, LOC103320692, LOC103332848, LOC103335950, LOC103344501, LOC103339187, LOC103342582, LOC103332478, LOC103341959, LOC107880080, LOC103337972, LOC103318779, LOC103338579, LOC103339956, LOC103326764, LOC103324341, LOC107881394,
LOC103326624, LOC103342150, LOC103319325, LOC103335143, LOC103339479, LOC103338023, LOC103329562, LOC103333393, LOC103338988, LOC103325592, LOC103321482, LOC103335319, LOC103322197, LOC103339577, LOC103325548, LOC103325017, LOC103336741, LOC103324512, LOC107880515, LOC103342302, LOC103329975, LOC103332098, LOC103328218, LOC103323203, LOC103320512,
LOC103344386, LOC103330847, LOC103322104, LOC103338887, LOC103327095, LOC103318950, LOC103339299, LOC103333807, LOC103322430, LOC103339347, LOC103327343, LOC103334166, LOC103320490, LOC103333369, LOC103320484, LOC107880503, LOC103333658, LOC103334699, LOC103330268, LOC103331940, LOC103331185, LOC103337254, LOC103319833, LOC107880378, LOC103326311,
LOC103336531, LOC103331585, LOC103340750, LOC103342419, LOC103328772, LOC103335209, LOC103335320, LOC103319736, LOC103337995, LOC103332363, LOC103321253, LOC103321674, LOC103335448, LOC103320816, LOC103323312, LOC103322848, LOC103328496, LOC103343112, LOC103327701, LOC103336646, LOC103325250, LOC103328323, LOC103334631, LOC103320565, LOC103319759,
LOC107881966, LOC103340712, LOC103341478, LOC103339981, LOC103333387, LOC103335786, LOC103342259, LOC103333153, LOC103334440, LOC103331358, LOC103329837, LOC103340352, LOC103330805, LOC107880265, LOC103324077, LOC103329075, LOC103323613, LOC103336655, LOC103341735, LOC103343214, LOC103339982, LOC103342896, LOC103335278, LOC103334630, LOC103339106,
LOC103335061, LOC103319060, LOC107880315, LOC103320503, LOC103329964, LOC103332321, LOC103335637, LOC103327268, LOC103331764, LOC103331554, LOC103325946, LOC103338182, LOC103339264, LOC103334910, LOC103320705, LOC103323052, LOC103336403, LOC103342569, LOC107880106, LOC103342356, LOC103331037, LOC103330784, LOC103336687, LOC103335664, LOC103331637,
LOC103335284, LOC103336954, LOC103322889, LOC103341896, LOC103329869, LOC103323781, LOC103326597, LOC103334027, LOC103320575, LOC107881749, LOC103326819, LOC103322643, LOC103325089, LOC103341314, LOC103323263, LOC103340952, LOC103336116, LOC103327740, LOC103341310, LOC103327734, LOC103332592, LOC103341459, LOC103333651, LOC103320058, LOC103321581,
LOC103329063, LOC103329823, LOC103340238, LOC103328458, LOC103341556, LOC103322476, LOC103344693, LOC103322462, LOC103324062, LOC103325841, LOC103335876, LOC103330702, LOC103321162, LOC103341331, LOC103336944, LOC107880955, LOC103330355, LOC103324026, LOC103343068, LOC103337573, LOC103328893, LOC107880095, TRNAI-UAU, LOC103329739, LOC103332526,
LOC103340508, LOC103334529, TRNAM-CAU, LOC103321657, LOC103341766, LOC103342853, LOC103343074, LOC103321050, LOC103319504, LOC103327723, LOC103327125, LOC103341585, LOC103319648, LOC103326725, LOC103319127, LOC103320890, LOC103322168, LOC103325976, LOC103327638, LOC103339566, LOC103319101, LOC103331859, LOC103334332, LOC103339979, LOC103322900,
LOC103331217, LOC107880485, LOC103336686, LOC103322342, LOC103339546, LOC103334914, LOC103321044, LOC103326658, LOC103339863, LOC103328571, LOC103334776, TRNAC-GCA, LOC107881324, LOC103319324, LOC103322080, LOC107880759, LOC103339773, LOC103339864, LOC103332309, LOC103325675, LOC103341206, LOC103324000, LOC103323834, LOC103343699, LOC103338575,
LOC103318837, LOC103336671, LOC103326398, LOC103323065, LOC107881179, LOC103320276, LOC103327815, LOC103332749, LOC103333476, LOC103328014, LOC103341984, LOC103324521, LOC107880260, LOC103340041, LOC103331804, LOC103322899, LOC103324082, LOC103339818, LOC103321403, LOC103340957, LOC103324022, LOC103328000, LOC103321373, LOC103321192, LOC103339320,
LOC103330952, LOC103336959, LOC103322923, LOC103331712, LOC103342159, LOC103343260, LOC103338766, LOC107880120, LOC103330525, LOC103339951, LOC103340416, LOC103342970, LOC103328748, LOC103332109, LOC103323782, LOC103321509, LOC103321876, LOC103322239, LOC103339385, LOC103321061, LOC103327963, LOC103328894, LOC103320202, LOC103322374, LOC103328709,
LOC103322916, TRNAK-CUU, LOC103341218, LOC103334285, LOC103339533, LOC103322036, LOC103339015, LOC103329942, LOC103332782, LOC103332955, LOC103328790, LOC103322583, LOC103321161, LOC103324306, LOC103319189, LOC103326745, LOC107880083, LOC107880548, LOC103321848, LOC103323495, LOC103320113, LOC103330286, TRNAS-AGA, LOC103333388, LOC103329635,
LOC103336936, LOC103335703, LOC103334917, LOC103338245, LOC103322443, LOC103336214, LOC103337889, LOC103341935, LOC103331875, LOC103337351, LOC103339711, LOC103325848, LOC103319704, LOC103325680, LOC103341555, LOC103328694, LOC103339113, LOC103319278, LOC107880732, LOC103341447, LOC103324779, LOC103330760, LOC103334636, LOC103331154, LOC103321469,
LOC103335350, LOC103338595, LOC103335931, LOC103332922, LOC103342528, LOC103325539, LOC103331267, LOC103329262, LOC103330763, LOC103331877, LOC103328059, LOC103342631, LOC103323201, LOC103320029, LOC107881020, LOC103335473, LOC103333374, LOC103320495, LOC103331127, LOC103320345, LOC103338957, LOC103326552, LOC103320167, LOC103328650, LOC103329586,
LOC103324528, LOC103338563, LOC103330925, LOC103339060, LOC103336820, LOC107880690, TRNAP-UGG, LOC103344715, LOC103339700, LOC103331492, LOC103329403, LOC103323219, LOC103318585, LOC103328803, LOC103338395, LOC103320037, LOC103322086

Product: zinc finger protein GAI-ASSOCIATED FACTOR 1
